L-lysine biosynthesis via DAP pathway in Brettanomyces bruxellensis

Class: Amino-acid biosynthesis. Proteins placed by automatic annotation (unreviewed entries).

Sub-pathway: (S)-tetrahydrodipicolinate from L-aspartate
Step 2 of 4: aspartate-semialdehyde dehydrogenase (EC 1.2.1.11). Genes: HOM2 (DEBR0S3_10308G, A0A7D9CYH5)
  L-aspartate 4-semialdehyde + phosphate + NADP(+) = 4-phospho-L-aspartate + NADPH + H(+) [RHEA:24284]
